Organism: Oceanibacterium hippocampi. Proteins placed by automatic annotation (unreviewed entries).

Sub-pathway: 1-deoxy-D-xylulose 5-phosphate from D-glyceraldehyde 3-phosphate and pyruvate
Step 1 of 1: 1-deoxy-D-xylulose-5-phosphate synthase (EC 2.2.1.7). Genes: dxs_2 (OCH7691_03532, A0A1Y5TUA1)
  D-glyceraldehyde 3-phosphate + pyruvate + H(+) = 1-deoxy-D-xylulose 5-phosphate + CO2 [RHEA:12605]

Pathway: 1-deoxy-D-xylulose 5-phosphate biosynthesis (metabolic intermediate biosynthesis) in Oceanibacterium hippocampi.
